Pentose phosphate pathway in Thalassobaculum litoreum DSM 18839

Class: Carbohydrate degradation. Proteins placed by automatic annotation (unreviewed entries).

Sub-pathway: D-glyceraldehyde 3-phosphate and beta-D-fructose 6-phosphate from D-ribose 5-phosphate and D-xylulose 5-phosphate (non-oxidative stage)
Step 2 of 3: transaldolase (EC 2.2.1.2). Genes: tal (SAMN05660686_03431, A0A8G2BL67)
  D-sedoheptulose 7-phosphate + D-glyceraldehyde 3-phosphate = D-erythrose 4-phosphate + beta-D-fructose 6-phosphate [RHEA:17053]

Sub-pathway: D-ribulose 5-phosphate from D-glucose 6-phosphate (oxidative stage)
Step 3 of 3: phosphogluconate dehydrogenase (NADP(+)-dependent, decarboxylating) (EC 1.1.1.44). Genes: SAMN05660686_00546 (A0A8G2EWY5)
  6-phospho-D-gluconate + NADP(+) = D-ribulose 5-phosphate + CO2 + NADPH [RHEA:10116]
